# Araha.0769s0003 targets

Organism: Arabidopsis halleri
Source: PlantRegMap
Method: promoter motif matches that lie in conserved elements or pass the FunTFBS conservation filter

Targets with a functional binding site (FunTFBS) (62):
Araha.1612s0023, Araha.14007s0016, Araha.1421s0007, Araha.12053s0014, Araha.32425s0003, Araha.6262s0011, Araha.14007s0015, Araha.5983s0001, Araha.4538s0017, Araha.5092s0013, Araha.16400s0004, Araha.5765s0004, Araha.0152s0003, Araha.27173s0004, Araha.12072s0002, Araha.3034s0021, Araha.2459s0008, Araha.6970s0004, Araha.1298s0009, Araha.3774s0009, Araha.15162s0001, Araha.16361s0004, Araha.11242s0015, Araha.13135s0002, Araha.12075s0004,
Araha.4056s0010, Araha.4538s0015, Araha.25299s0005, Araha.7254s0006, Araha.9216s0001, Araha.2923s0005, Araha.0503s0004, Araha.47651s0003, Araha.12795s0010, Araha.5323s0006, Araha.30213s0007, Araha.15521s0004, Araha.12821s0004, Araha.0740s0004, Araha.3495s0011, Araha.1486s0003, Araha.22795s0004, Araha.3806s0014, Araha.10347s0003, Araha.24506s0009, Araha.7955s0003, Araha.1192s0011, Araha.5376s0002, Araha.10390s0004, Araha.39649s0001,
Araha.1295s0004, Araha.8578s0003, Araha.14007s0017, Araha.12821s0001, Araha.2123s0003, Araha.3202s0005, Araha.11325s0006, Araha.0027s0003, Araha.8919s0003, Araha.3093s0005, Araha.1906s0005, Araha.2190s0007

Targets with a motif in a conserved element (107):
Araha.8705s0003, Araha.13143s0003, Araha.1122s0008, Araha.1615s0016, Araha.9836s0011, Araha.19277s0002, Araha.9089s0006, Araha.8689s0006, Araha.10249s0002, Araha.0323s0003, Araha.12913s0001, Araha.0650s0006, Araha.1407s0027, Araha.21176s0008, Araha.18319s0008, Araha.4235s0014, Araha.2449s0013, Araha.0792s0007, Araha.7683s0005, Araha.9442s0002, Araha.11129s0006, Araha.7389s0010, Araha.2676s0004, Araha.2296s0003, Araha.2699s0024,
Araha.5748s0004, Araha.0572s0004, Araha.4235s0013, Araha.1329s0015, Araha.3353s0007, Araha.29546s0004, Araha.7612s0002, Araha.1906s0018, Araha.21828s0008, Araha.14084s0002, Araha.4300s0012, Araha.0838s0013, Araha.25099s0003, Araha.2214s0007, Araha.3205s0024, Araha.0091s0013, Araha.6997s0006, Araha.9736s0002, Araha.0550s0001, Araha.12605s0015, Araha.6365s0012, Araha.2584s0009, Araha.19457s0003, Araha.2124s0004, Araha.18456s0002,
Araha.0529s0001, Araha.7962s0011, Araha.23435s0004, Araha.6098s0001, Araha.18696s0004, Araha.7389s0011, Araha.0024s0006, Araha.2133s0012, Araha.0838s0012, Araha.13610s0003, Araha.3451s0020, Araha.15555s0001, Araha.0503s0008, Araha.8882s0002, Araha.6997s0007, Araha.46415s0003, Araha.22931s0002, Araha.2449s0007, Araha.15624s0011, Araha.35607s0009, Araha.22753s0002, Araha.2660s0003, Araha.0097s0002, Araha.1773s0002, Araha.13924s0009,
Araha.3451s0016, Araha.21964s0001, Araha.1138s0016, Araha.3199s0025, Araha.14813s0014, Araha.26289s0004, Araha.8092s0003, Araha.4815s0003, Araha.10571s0003, Araha.0632s0017, Araha.2660s0001, Araha.14227s0002, Araha.4830s0001, Araha.11285s0003, Araha.8335s0004, Araha.38650s0001, Araha.10017s0011, Araha.5323s0005, Araha.17452s0006, Araha.2214s0018, Araha.38174s0001, Araha.2152s0043, Araha.8907s0001, Araha.2490s0030, Araha.6923s0001,
Araha.1407s0028, Araha.1192s0004, Araha.3134s0025, Araha.11551s0012, Araha.20468s0006, Araha.9462s0010, Araha.4820s0005
